L-leucine biosynthesis in Bifidobacterium moukalabense DSM 27321

Class: Amino-acid biosynthesis. Proteins placed by automatic annotation (unreviewed entries).

Sub-pathway: L-leucine from 3-methyl-2-oxobutanoate
Step 1 of 4: 2-isopropylmalate synthase (EC 2.3.3.13). Genes: leuA (BMOU_1522, W4N6E3)
  3-methyl-2-oxobutanoate + acetyl-CoA + H2O = (2S)-2-isopropylmalate + CoA + H(+) [RHEA:21524]
Step 2 of 4: 3-isopropylmalate dehydratase (EC 4.2.1.33). Genes: leuD (BMOU_1561, W4N6N4), leuC (BMOU_1560, W4N862)
  (2R,3S)-3-isopropylmalate = (2S)-2-isopropylmalate [RHEA:32287]
Step 3 of 4: 3-isopropylmalate dehydrogenase (EC 1.1.1.85). Genes: leuB (BMOU_0691, W4NA62)
  (2R,3S)-3-isopropylmalate + NAD(+) = 4-methyl-2-oxopentanoate + CO2 + NADH [RHEA:32271]
Step 4 of 4: branched-chain-amino-acid transaminase (EC 2.6.1.42). Genes: BMOU_0978 (W4N8U7)
  L-valine + 2-oxoglutarate = 3-methyl-2-oxobutanoate + L-glutamate [RHEA:24813]
  L-isoleucine + 2-oxoglutarate = (S)-3-methyl-2-oxopentanoate + L-glutamate [RHEA:24801]
  L-leucine + 2-oxoglutarate = 4-methyl-2-oxopentanoate + L-glutamate [RHEA:18321]
